Organism: Lynx canadensis. Proteins placed by automatic annotation (unreviewed entries).

Sub-pathway: FAD from FMN
Step 1 of 1: FAD synthase (EC 2.7.7.2). Genes: FLAD1 (A0A667I797)
  FMN + ATP + H(+) = FAD + diphosphate [RHEA:17237]

Pathway: FAD biosynthesis (cofactor biosynthesis) in Lynx canadensis.
